A KEGG organism pathway
Organism: Bifidobacterium lemurum (Prokaryotes > Bacteria > Actinomycetota > Bifidobacterium)
Derived from the reference map by orthology, which does not show that the pathway is active here.

## Genes
- BL8807_01690: DNA-directed RNA polymerase subunit beta [K03043; EC 2.7.7.6]
- BL8807_01685: DNA-directed RNA polymerase subunit beta' [K03046; EC 2.7.7.6]
- BL8807_06420: DNA-directed RNA polymerase subunit alpha [K03040; EC 2.7.7.6]
- BL8807_07515: DNA-directed RNA polymerase subunit omega [K03060; EC 2.7.7.6]

This pathway is RNA polymerase - Bifidobacterium lemurum.
KEGG pathway blem03020
Class: Genetic Information Processing > Transcription
